Glyoxylate cycle in Paracoccus thiocyanatus

Class: Carbohydrate metabolism. Proteins placed by automatic annotation (unreviewed entries).

Sub-pathway: (S)-malate from isocitrate
Step 2 of 2: malate synthase (EC 2.3.3.9). Genes: glcB (DIE28_13435, A0A3D8PB36)
  glyoxylate + acetyl-CoA + H2O = (S)-malate + CoA + H(+) [RHEA:18181]
